# Lipopolysaccharide biosynthesis - Gloeobacter kilaueensis
KEGG pathway glj00540
Organism: Gloeobacter kilaueensis (Prokaryotes > Bacteria > Cyanobacteriota > Gloeobacter)
Derived from the reference map by orthology, which does not show that the pathway is active here.
Class: Metabolism > Glycan biosynthesis and metabolism

[Reactions]
* UDP-N-acetyl-alpha-D-glucosamine => UDP-3-O-(3-hydroxytetradecanoyl)-N-acetylglucosamine. (3R)-3-Hydroxytetradecanoyl-[acyl-carrier protein] + UDP-N-acetyl-alpha-D-glucosamine <=> Acyl-carrier protein + UDP-3-O-(3-hydroxytetradecanoyl)-N-acetylglucosamine (R04567, EC 2.3.1.129). Catalysed by UDP-N-acetylglucosamine acyltransferase: lpxA (GKIL_2332).
* UDP-3-O-(3-hydroxytetradecanoyl)-N-acetylglucosamine => UDP-3-O-(3-hydroxytetradecanoyl)-D-glucosamine. UDP-3-O-(3-hydroxytetradecanoyl)-N-acetylglucosamine + H2O <=> UDP-3-O-(3-hydroxytetradecanoyl)-D-glucosamine + Acetate (R04587, EC 3.5.1.108). Catalysed by UDP-3-O-[3-hydroxymyristoyl] N-acetylglucosamine deacetylase: lpxC (GKIL_2330).
* UDP-3-O-(3-hydroxytetradecanoyl)-D-glucosamine => UDP-2,3-bis(3-hydroxytetradecanoyl)glucosamine. UDP-3-O-(3-hydroxytetradecanoyl)-D-glucosamine + (3R)-3-Hydroxytetradecanoyl-[acyl-carrier protein] <=> UDP-2,3-bis(3-hydroxytetradecanoyl)glucosamine + Acyl-carrier protein (R04550, EC 2.3.1.191). Catalysed by UDP-3-O-[3-hydroxymyristoyl] glucosamine N-acyltransferase: lpxD (GKIL_0629), lpxD (GKIL_2329).
* UDP-2,3-bis(3-hydroxytetradecanoyl)glucosamine + Lipid X => Lipid A disaccharide. UDP-2,3-bis(3-hydroxytetradecanoyl)glucosamine + Lipid X <=> UDP + Lipid A disaccharide (R04606, EC 2.4.1.182). Catalysed by lipid-A-disaccharide synthase: lpxB (GKIL_2333).
* D-glycero-beta-D-manno-Heptose 7-phosphate => D-glycero-beta-D-manno-Heptose 1,7-bisphosphate. ATP + D-glycero-beta-D-manno-Heptose 7-phosphate <=> ADP + D-glycero-beta-D-manno-Heptose 1,7-bisphosphate (R05646, EC 2.7.1.167). Catalysed by D-glycero-beta-D-manno-heptose-7-phosphate kinase: gmhC (GKIL_0772).
* D-glycero-beta-D-manno-Heptose 1,7-bisphosphate => D-glycero-beta-D-manno-Heptose 1-phosphate. D-glycero-beta-D-manno-Heptose 1,7-bisphosphate + H2O <=> D-glycero-beta-D-manno-Heptose 1-phosphate + Orthophosphate (R05647, EC 3.1.3.82). Catalysed by D-glycero-D-manno-heptose 1,7-bisphosphate phosphatase: GKIL_0985, gmhB (GKIL_2221), gmhB (GKIL_0946).
* D-glycero-beta-D-manno-Heptose 1-phosphate => ADP-D-glycero-beta-D-manno-heptose. ATP + D-glycero-beta-D-manno-Heptose 1-phosphate <=> Diphosphate + ADP-D-glycero-beta-D-manno-heptose (R05644, EC 2.7.7.70). Catalysed by D-glycero-beta-D-manno-heptose 1-phosphate adenylyltransferase: GKIL_0771.
* D-glycero-alpha-D-manno-Heptose 1,7-bisphosphate => D-glycero-alpha-D-manno-Heptose 1-phosphate. D-glycero-alpha-D-manno-Heptose 1,7-bisphosphate + H2O <=> D-glycero-alpha-D-manno-Heptose 1-phosphate + Orthophosphate (R09771, EC 3.1.3.83). Catalysed by D-glycero-D-manno-heptose 1,7-bisphosphate phosphatase: GKIL_0985, gmhB.
